Fructose and mannose metabolism - Halopiger xanaduensis
KEGG pathway hxa00051
Organism: Halopiger xanaduensis (Prokaryotes > Archaea > Methanobacteriota > Halopiger)
Projected from a reference pathway through KEGG orthologs, so not all of it need apply to this organism.
Class: Metabolism > Carbohydrate metabolism

[Reactions]
  D-Mannose 6-phosphate <=> D-Mannose 1-phosphate (R01818, EC 5.4.2.8). Catalysed by phosphomannomutase / phosphoglucomutase: Halxa_1213.
  D-Fructose => D-Fructose 6-phosphate. ATP + D-Fructose <=> ADP + D-Fructose 6-phosphate (R00760, EC 2.7.1.4). Catalysed by fructokinase: Halxa_4059.
  D-Fructose 1,6-bisphosphate => D-Fructose 6-phosphate. D-Fructose 1,6-bisphosphate + H2O <=> D-Fructose 6-phosphate + Orthophosphate (R00762, EC 3.1.3.11). Catalysed by fructose-1,6-bisphosphatase I: Halxa_2648.
  D-Fructose 1,6-bisphosphate <=> D-Glyceraldehyde 3-phosphate. D-Fructose 1,6-bisphosphate <=> Glycerone phosphate + D-Glyceraldehyde 3-phosphate (R01068, EC 4.1.2.13). Catalysed by fructose-bisphosphate aldolase, class I: Halxa_2647; fructose-bisphosphate aldolase / 2-amino-3,7-dideoxy-D-threo-hept-6-ulosonate synthase: Halxa_4013.
  D-Glyceraldehyde 3-phosphate <=> Glycerone phosphate (R01015, EC 5.3.1.1). Catalysed by triosephosphate isomerase (TIM): Halxa_2509.
  D-Fructose => D-Fructose 1-phosphate. ATP + D-Fructose <=> ADP + D-Fructose 1-phosphate (R00866, EC 2.7.1.3). Catalysed by ketohexokinase: Halxa_4045.
  D-Fructose 1-phosphate <=> Glycerone phosphate + D-Glyceraldehyde (R02568, EC 4.1.2.13). Catalysed by fructose-bisphosphate aldolase, class I: Halxa_2647; fructose-bisphosphate aldolase / 2-amino-3,7-dideoxy-D-threo-hept-6-ulosonate synthase: Halxa_4013.
  L-Rhamnonate => 2-Dehydro-3-deoxy-L-rhamnonate. L-Rhamnonate <=> 2-Dehydro-3-deoxy-L-rhamnonate + H2O (R03774, EC 4.2.1.90). Catalysed by L-rhamnonate dehydratase: Halxa_0456.
  D-Sorbitol <=> D-Fructose. D-Sorbitol + NAD+ <=> D-Fructose + NADH + H+ (R00875, EC 1.1.1.14). Catalysed by L-iditol 2-dehydrogenase: Halxa_0455, Halxa_0506.
